S-adenosyl-L-methionine biosynthesis in Natronincola peptidivorans

Class: Amino-acid biosynthesis. Proteins placed by automatic annotation (unreviewed entries).

Sub-pathway: S-adenosyl-L-methionine from L-methionine
Step 1 of 1: methionine adenosyltransferase (EC 2.5.1.6). Genes: metK (SAMN05660297_00682, A0A1H9ZQM3)
  L-methionine + ATP + H2O = S-adenosyl-L-methionine + phosphate + diphosphate [RHEA:21080]
